Gravitropism under normal or artificial gravity environments

Organism: Salvia hispanica
Source: Plant Reactome R-SHI-9826798; GO: gravitropism (GO:0009630)

Inferred computationally, by protein orthology, from the curated rice pathway; names of forms and residue numbers follow that pathway's proteins.

Part of: Responses to stimuli: abiotic stimuli and stresses
Contains the pathways:
- Regulation of seed germination and coleoptile growth under submergence and normal gravity environment
- Root gravitropism
- Shoot gravitropism: development, growth, and architecture of shoot in response to gravity

Genes (sub-pathways included) (83): g10168, g10215, g10604, g10684, g10968, g11098, g11728, g12258, g12472, g14513, g14602, g15352, g15389, g15569, g15698, g15746, g16483, g16627, g16836, g17376, g17432, g17671, g18551, g18780, g19226, g19451, g19502, g19639, g20021, g20497, g20521, g20997, g21116, g21584, g22398, g22974, g23148, g23704, g23805, g23948, g24064, g25646, g26059, g26342, g27769, g28607, g28637, g29284, g29475, g30356, g30789, g32504, g32573, g34093, g34640, g34821, g35261, g37497, g38576, g39322, g40289, g40663, g40839, g42107, g42472, g42727, g43890, g44098, g45106, g45770, g45926, g46590, g47288, g47669, g48742, g5772, g6396, g7396, g7810, g8561, g8792, g9489, g9766
Oryza sativa Japonica Group genes: RBOHE, RBOHF